Peptidoglycan recycling in Tabrizicola oligotrophica

Class: Cell wall biogenesis. Proteins placed by automatic annotation (unreviewed entries).

Member: anhydro-N-acetylmuramic acid kinase (EC 2.7.1.170). Genes: anmK (G4Z14_03120, A0A6M0QPL5)
  1,6-anhydro-N-acetyl-beta-muramate + ATP + H2O = N-acetyl-D-muramate 6-phosphate + ADP + H(+) [RHEA:24952]
